Organism: Xanthomonas populi. Proteins placed by automatic annotation (unreviewed entries).

Sub-pathway: S-adenosylmethioninamine from S-adenosyl-L-methionine
Step 1 of 1: adenosylmethionine decarboxylase (EC 4.1.1.50). Genes: speD (XpopCFBP1817_16515, A0A2S7EJ26)
  S-adenosyl-L-methionine + H(+) = S-adenosyl 3-(methylsulfanyl)propylamine + CO2 [RHEA:15981]

Pathway: S-adenosylmethioninamine biosynthesis (amine and polyamine biosynthesis) in Xanthomonas populi.
